Organism: Putridiphycobacter roseus. Proteins placed by automatic annotation (unreviewed entries).

Sub-pathway: glycine from L-serine
Step 1 of 1: glycine hydroxymethyltransferase (EC 2.1.2.1). Genes: glyA (DNU06_01070, A0A2W1NIU0)
  (6R)-5,10-methylene-5,6,7,8-tetrahydrofolate + glycine + H2O = (6S)-5,6,7,8-tetrahydrofolate + L-serine [RHEA:15481]

Pathway: glycine biosynthesis (amino-acid biosynthesis) in Putridiphycobacter roseus.
